TRNA-queuosine biosynthesis in Cyclobacterium lianum

Class: tRNA modification. Proteins placed by automatic annotation (unreviewed entries).

Member: tRNA-guanosine(34) preQ1 transglycosylase (EC 2.4.2.29). Genes: tgt (SAMN04488057_102117, A0A1M7JQL2)
  7-aminomethyl-7-carbaguanine + guanosine(34) in tRNA = 7-aminomethyl-7-carbaguanosine(34) in tRNA + guanine [RHEA:24104]
Member: S-adenosylmethionine:tRNA ribosyltransferase-isomerase (EC 2.4.99.17). Genes: queA (SAMN04488057_104405, A0A1M7MNN9), queA (SAMN04488057_111102, A0A1M7PX18)
  7-aminomethyl-7-carbaguanosine(34) in tRNA + S-adenosyl-L-methionine = epoxyqueuosine(34) in tRNA + adenine + L-methionine + 2 H(+) [RHEA:32155]
Member: epoxyqueuosine reductase (EC 1.17.99.6). Genes: queG (SAMN04488057_102478, A0A1M7KIQ8)
  epoxyqueuosine(34) in tRNA + AH2 = queuosine(34) in tRNA + A + H2O [RHEA:32159]
